Vancomycin resistance - Alpha proteobacterium HIMB5
KEGG pathway apm01502
Organism: Alpha proteobacterium HIMB5 (Prokaryotes > Bacteria > Alphaproteobacteria > unclassified Pelagibacteraceae)
Derived from the reference map by orthology, which does not show that the pathway is active here.
Only part of this genome's gene assignments is listed here.
Class: Human Diseases > Drug resistance: antimicrobial

Genes
HIMB5_00001960: Phospho-N-acetylmuramoyl-pentapeptide-transferase [K01000; EC 2.7.8.13]
HIMB5_00002020: D-alanine-D-alanine ligase [K01921; EC 6.3.2.4]
